MapMan bin: Chromatin organisation > DNA methylation > RNA-independent DNA methylation > chromatin remodeling factor (DDM1)
Species: Triticum dicoccoides
Database: MapMan bin assignment (PLAZA 5.0)
Identifier: 12.5.2.1
Parent bin: Chromatin organisation > DNA methylation > RNA-independent DNA methylation

Genes assigned to this bin (3):
- LOC119294872 (ATP-dependent DNA helicase DDM1-like)
- TRIDC2BG056140
- TRIDC4AG061530
